D-ribose degradation in Cognatundibacterium oligocarboniphilum

Class: Carbohydrate metabolism. Proteins placed by automatic annotation (unreviewed entries).

Sub-pathway: D-ribose 5-phosphate from beta-D-ribopyranose
Step 2 of 2: ribokinase (EC 2.7.1.15). Genes: rbsK (HV832_12085, A0A850QPC9)
  D-ribose + ATP = D-ribose 5-phosphate + ADP + H(+) [RHEA:13697]
